Organism: Dickeya poaceiphila. Proteins placed by automatic annotation (unreviewed entries).

Sub-pathway: S-adenosylmethioninamine from S-adenosyl-L-methionine
Step 1 of 1: adenosylmethionine decarboxylase (EC 4.1.1.50). Genes: speD (Dpoa569_0000848, A0A5B8HIJ3)
  S-adenosyl-L-methionine + H(+) = S-adenosyl 3-(methylsulfanyl)propylamine + CO2 [RHEA:15981]

Pathway: S-adenosylmethioninamine biosynthesis (amine and polyamine biosynthesis) in Dickeya poaceiphila.
